Pathway: Selenocompound metabolism - Leishmania martiniquensis
KEGG pathway lmat00450
Organism: Leishmania martiniquensis (Eukaryotes > Protists > Euglenozoa > Kinetoplasts)
The steps and any description are KEGG's general ones. This genome's genes are matched to them by orthology.
Class: Metabolism > Metabolism of other amino acids

[Reactions]
- Hydrogen selenide => Selenophosphoric acid. ATP + Hydrogen selenide + H2O <=> AMP + Selenophosphoric acid + Orthophosphate (R03595, EC 2.7.9.3). Catalysed by selenide, water dikinase: LSCM1_00574 (92510734).
- O-Phosphoseryl-tRNA(Sec) + Selenophosphoric acid => L-Selenocysteinyl-tRNA(Sec). O-Phosphoseryl-tRNA(Sec) + Selenophosphoric acid + H2O <=> L-Selenocysteinyl-tRNA(Sec) + 2 Orthophosphate (R08224, EC 2.9.1.2). Catalysed by O-phospho-L-seryl-tRNASec:L-selenocysteinyl-tRNA synthase: LSCM1_07615 (92517492).
- L-Selenocystathionine => Selenohomocysteine. L-Selenocystathionine + H2O <=> Selenohomocysteine + Ammonia + Pyruvate (R04941, EC 4.4.1.13). Catalysed by cysteine-S-conjugate beta-lyase: LSCM1_01916 (92512026), LSCM1_04846 (92514846).
- Selenohomocysteine => L-Selenomethionine. Selenohomocysteine + 5-Methyltetrahydropteroyltri-L-glutamate <=> L-Selenomethionine + Tetrahydropteroyltri-L-glutamate (R09365, EC 2.1.1.13, 2.1.1.14). Catalysed by 5-methyltetrahydrofolate--homocysteine methyltransferase: LSCM1_07265 (92517157); 5-methyltetrahydropteroyltriglutamate--homocysteine methyltransferase: LSCM1_01303 (92511437), LSCM1_03010 (92513076).
- L-Selenomethionine => Selenomethionyl-tRNA(Met). ATP + L-Selenomethionine + tRNA(Met) <=> AMP + Diphosphate + Selenomethionyl-tRNA(Met) (R04773, EC 6.1.1.10). Catalysed by methionyl-tRNA synthetase: LSCM1_04669 (92514679).
